Pathway: Glucosinolate biosynthesis - Dendrobium catenatum
KEGG pathway dct00966
Organism: Dendrobium catenatum (Eukaryotes > Plants > Monocots > Orchid family)
Projected from a reference pathway through KEGG orthologs, so not all of it need apply to this organism.
Class: Metabolism > Biosynthesis of other secondary metabolites

## Reactions
- L-Leucine <=> 4-Methyl-2-oxopentanoate. L-Leucine + 2-Oxoglutarate <=> 4-Methyl-2-oxopentanoate + L-Glutamate (R01090, EC 2.6.1.42). Catalysed by branched-chain amino acid aminotransferase: 110110320, 110114244, 110114260.
- L-Valine <=> 3-Methyl-2-oxobutanoic acid. L-Valine + 2-Oxoglutarate <=> 3-Methyl-2-oxobutanoic acid + L-Glutamate (R01214, EC 2.6.1.42). Catalysed by branched-chain amino acid aminotransferase: 110110320, 110114244, 110114260.
- L-Isoleucine <=> (S)-3-Methyl-2-oxopentanoic acid. L-Isoleucine + 2-Oxoglutarate <=> (S)-3-Methyl-2-oxopentanoic acid + L-Glutamate (R02199, EC 2.6.1.42). Catalysed by branched-chain amino acid aminotransferase: 110110320, 110114244, 110114260.
- 2-(2'-Methylthio)ethylmalic acid <=> 3-(2'-Methylthio)ethylmalic acid (R08620, EC 4.2.1.170). Catalysed by 3-isopropylmalate/(R)-2-methylmalate dehydratase large subunit: 110114330.
- 2-Oxo-5-methylthiopentanoic acid <=> Homomethionine. 2-Oxo-5-methylthiopentanoic acid + L-Amino acid <=> Homomethionine + 2-Oxo acid (R08622, EC 2.6.1.-). Catalysed by branched-chain amino acid aminotransferase: 110110320, 110114244, 110114260.
- 2-(3'-Methylthio)propylmalic acid <=> 3-(3'-Methylthio)propylmalic acid (R08624, EC 4.2.1.170). Catalysed by 3-isopropylmalate/(R)-2-methylmalate dehydratase large subunit: 110114330.
- 2-Oxo-6-methylthiohexanoic acid <=> Dihomomethionine. 2-Oxo-6-methylthiohexanoic acid + L-Amino acid <=> Dihomomethionine + 2-Oxo acid (R08626, EC 2.6.1.-). Catalysed by branched-chain amino acid aminotransferase: 110110320, 110114244, 110114260.
- 2-(4'-Methylthio)butylmalic acid <=> 3-(4'-Methylthio)butylmalic acid (R08628, EC 4.2.1.170). Catalysed by 3-isopropylmalate/(R)-2-methylmalate dehydratase large subunit: 110114330.
- 2-(5'-Methylthio)pentylmalic acid <=> 3-(5'-Methylthio)pentylmalic acid (R08634, EC 4.2.1.170). Catalysed by 3-isopropylmalate/(R)-2-methylmalate dehydratase large subunit: 110114330.
- 2-(6'-Methylthio)hexylmalic acid <=> 3-(6'-Methylthio)hexylmalic acid (R08641, EC 4.2.1.170). Catalysed by 3-isopropylmalate/(R)-2-methylmalate dehydratase large subunit: 110114330.
- 2-(7'-Methylthio)heptylmalic acid <=> 3-(7'-Methylthio)heptylmalic acid (R08645, EC 4.2.1.170). Catalysed by 3-isopropylmalate/(R)-2-methylmalate dehydratase large subunit: 110114330.
